Organism: Agrobacterium tumefaciens. Proteins placed by automatic annotation (unreviewed entries).

Other members. Genes: RU07_07505 (A0A0D0JCZ1)

Pathway: trehalose biosynthesis (glycan biosynthesis) in Agrobacterium tumefaciens.
